Organism: Davidia involucrata
Source: MapMan bin assignment (PLAZA 5.0)

Genes assigned to this bin (20):
Dinv35819 Dinv38876 Dinv14790 Dinv28350 Dinv36791 Dinv37561 Dinv37927 Dinv21413 Dinv40840 Dinv43571 Dinv35296 Dinv32193 Dinv10317 Dinv15904 Dinv29747 Dinv33045 Dinv14792 Dinv19262 Dinv43061 Dinv15903

MapMan bin: Solute transport > primary active transport > ABC superfamily > ABC1 family > subfamily ABCC transporter
Identifier: 24.1.3.1.2
Parent bin: Solute transport > primary active transport > ABC superfamily > ABC1 family
